Organism: Zobellella denitrificans. Proteins placed by automatic annotation (unreviewed entries).

Sub-pathway: AMP from IMP
Step 1 of 2: adenylosuccinate synthase (EC 6.3.4.4). Genes: purA (AN401_03640, A0A231MYP6)
  IMP + L-aspartate + GTP = N(6)-(1,2-dicarboxyethyl)-AMP + GDP + phosphate + 2 H(+) [RHEA:15753]
Step 2 of 2: adenylosuccinate lyase (EC 4.3.2.2). Genes: AN401_12905 (A0A291HQZ3)
  N(6)-(1,2-dicarboxyethyl)-AMP = fumarate + AMP [RHEA:16853]
  (2S)-2-[5-amino-1-(5-phospho-beta-D-ribosyl)imidazole-4-carboxamido]succinate = 5-amino-1-(5-phospho-beta-D-ribosyl)imidazole-4-carboxamide + fumarate [RHEA:23920]

Pathway: AMP biosynthesis via de novo pathway (purine metabolism) in Zobellella denitrificans.
